# Cyanoamino acid metabolism - Mycobacterium marinum M
KEGG pathway mmi00460
Organism: Mycobacterium marinum M (Prokaryotes > Bacteria > Actinomycetota > Mycobacterium)
Genes are placed on KEGG's reference pathway by orthology. The organism may not use every step.
Class: Metabolism > Metabolism of other amino acids

## Reactions
L-Asparagine => L-Aspartate. L-Asparagine + H2O <=> L-Aspartate + Ammonia (R00485, EC 3.5.1.1). Catalysed by L-asparaginase: ansA (MMAR_2360).
3-Cyano-L-alanine => gamma-Glutamyl-beta-cyanoalanine. 3-Cyano-L-alanine + L-Glutamate <=> gamma-Glutamyl-beta-cyanoalanine + H2O (R03970, EC 2.3.2.2). Catalysed by gamma-glutamyltranspeptidase / glutathione hydrolase: ggtB (MMAR_3713), ggtA (MMAR_4920).
3-Aminopropiononitrile => gamma-Glutamyl-beta-aminopropiononitrile. 3-Aminopropiononitrile + L-Glutamate <=> gamma-Glutamyl-beta-aminopropiononitrile + H2O (R03971, EC 2.3.2.2). Catalysed by gamma-glutamyltranspeptidase / glutathione hydrolase: ggtB, ggtA.
Dhurrin => (S)-4-Hydroxymandelonitrile. Dhurrin + H2O <=> (S)-4-Hydroxymandelonitrile + beta-D-Glucose (R10035, EC 3.2.1.21). Catalysed by beta-glucosidase: bglS (MMAR_0430).
Glycine <=> L-Serine. 5,10-Methylenetetrahydrofolate + Glycine + H2O <=> Tetrahydrofolate + L-Serine (R00945, EC 2.1.2.1). Catalysed by glycine hydroxymethyltransferase: glyA2 (MMAR_0208), glyA1 (MMAR_4375).
Prunasin => Mandelonitrile. Prunasin + H2O <=> Mandelonitrile + D-Glucose (R02558, EC 3.2.1.21). Catalysed by beta-glucosidase: bglS.
Amygdalin => Prunasin. Prunasin + D-Glucose <=> Amygdalin + H2O (R02985, EC 3.2.1.21). Catalysed by beta-glucosidase: bglS.
Lotaustralin => (2R)-2-Hydroxy-2-methylbutanenitrile. Lotaustralin + H2O <=> (2R)-2-Hydroxy-2-methylbutanenitrile + beta-D-Glucose (R10039, EC 3.2.1.21). Catalysed by beta-glucosidase: bglS.
Linamarin => Acetone cyanohydrin. Linamarin + H2O <=> Acetone cyanohydrin + beta-D-Glucose (R10040, EC 3.2.1.21). Catalysed by beta-glucosidase: bglS.
